A KEGG organism pathway
Organism: Microbacterium resistens (Prokaryotes > Bacteria > Actinomycetota > Microbacterium)
Derived from the reference map by orthology, which does not show that the pathway is active here.

Reactions:
  L-Tyrosine <=> 3-(4-Hydroxyphenyl)pyruvate. L-Tyrosine + 2-Oxoglutarate <=> 3-(4-Hydroxyphenyl)pyruvate + L-Glutamate (R00734, EC 2.6.1.1, 2.6.1.9). Catalysed by aspartate aminotransferase: K8F61_09200; histidinol-phosphate aminotransferase: hisC (K8F61_00500), K8F61_01720, K8F61_14065.
  Prephenate => 3-(4-Hydroxyphenyl)pyruvate. Prephenate + NAD+ <=> 3-(4-Hydroxyphenyl)pyruvate + CO2 + NADH + H+ (R01728, EC 1.3.1.12). Catalysed by prephenate dehydrogenase: K8F61_01940.

Name of this pathway: Novobiocin biosynthesis - Microbacterium resistens
KEGG pathway mrn00401
Class: Metabolism > Biosynthesis of other secondary metabolites
